Peptidoglycan recycling in Marinobacter nauticus

Class: Cell wall biogenesis. Proteins placed by automatic annotation (unreviewed entries).

Member: anhydro-N-acetylmuramic acid kinase (EC 2.7.1.170). Genes: anmK (BEE62_17415, A0A1M2URZ8)
  1,6-anhydro-N-acetyl-beta-muramate + ATP + H2O = N-acetyl-D-muramate 6-phosphate + ADP + H(+) [RHEA:24952]
Member: UDP-N-acetylmuramate L-alanyl-gamma-D-glutamyl-meso-2,6-diaminoheptanedioate ligase (EC 6.3.2.45). Genes: mpl (BEE62_15055, A0A1M2V105)
  UDP-N-acetyl-alpha-D-muramate + L-alanyl-gamma-D-glutamyl-meso-2,6-diaminopimelate + ATP = UDP-N-acetyl-alpha-D-muramoyl-L-alanyl-gamma-D-glutamyl-meso-2,6-diaminopimelate + ADP + phosphate + H(+) [RHEA:29563]
